# Phytohormone action > signalling peptides > CRP (cysteine-rich-peptide) category > EPF/EPFL-peptide activity > EPF/EPFL-precursor polypeptide

Organism: Eucalyptus grandis
Source: MapMan bin assignment (PLAZA 5.0)

Genes assigned to this bin (12):
- Eucgr.F03339
- Eucgr.L02713
- LOC104415769 (EPIDERMAL PATTERNING FACTOR-like protein 1)
- LOC104417337 (EPIDERMAL PATTERNING FACTOR-like protein 5)
- LOC104418409 (EPIDERMAL PATTERNING FACTOR-like protein 2)
- LOC104424884 (protein EPIDERMAL PATTERNING FACTOR 1)
- LOC104425686 (EPIDERMAL PATTERNING FACTOR-like protein 9)
- LOC104434137 (protein EPIDERMAL PATTERNING FACTOR 1)
- LOC104436460 (EPIDERMAL PATTERNING FACTOR-like protein 2)
- LOC104437034 (EPIDERMAL PATTERNING FACTOR-like protein 8)
- LOC104447812 (EPIDERMAL PATTERNING FACTOR-like protein 2)
- LOC104452210 (EPIDERMAL PATTERNING FACTOR-like protein 8)

Identifier: 11.10.2.3.1
Parent bin: Phytohormone action > signalling peptides > CRP (cysteine-rich-peptide) category > EPF/EPFL-peptide activity
